Fatty acid beta-oxidation in Lipingzhangella halophila

Class: Lipid metabolism. Proteins placed by automatic annotation (unreviewed entries).

Member: 3-hydroxyacyl-CoA dehydrogenase (EC 1.1.1.35). Genes: F4561_002980 (A0A7W7W3X9)
  a (3S)-3-hydroxyacyl-CoA + NAD(+) = a 3-oxoacyl-CoA + NADH + H(+) [RHEA:22432]
Other members. Genes: F4561_002939 (A0A7W7RHN0)
